# ABC transporters - Kushneria marisflavi
KEGG pathway kma02010
Organism: Kushneria marisflavi (Prokaryotes > Bacteria > other Gammaproteobacteria > Kushneria)
The steps and any description are KEGG's general ones. This genome's genes are matched to them by orthology.
Class: Environmental Information Processing > Membrane transport

Interactions and regulation (reference wiring, genes placed by orthology):
Sulfate/Thiosulfate is linked to the complex of B9H00_14865 [cysA] + B9H00_14870 [cysW] + B9H00_14875 [cysU] + B9H00_14880 [cysP] (relation type not given).
Orthophosphate is linked to the complex of B9H00_11895 [pstB] + B9H00_11890 [pstA] + B9H00_11885 [pstC] + B9H00_11880 [pstS] (relation type not given).
Orthophosphoric monoester is linked to the complex of B9H00_13030 [phnC] + B9H00_13025 [phnE] + B9H00_13035 [phnD] (relation type not given).
4-Amino-5-hydroxymethyl-2-methylpyrimidine/N-Formyl-4-amino-5-aminomethyl-2-methylpyrimidine is linked to the complex of B9H00_00405 [thiZ] + B9H00_00410 [thiX] + B9H00_00415 [thiY] (relation type not given).
Spermidine/Putrescine is linked to the complex of B9H00_15130 [potA] + B9H00_15135 [potB] + B9H00_15140 [potC] + B9H00_15145 [potD]/B9H00_15155 [potD] (relation type not given).
Fe3+ is linked to B9H00_14565 [afuA] (relation type not given).
Molybdate is linked to the complex of B9H00_04040 [modC] + modB + B9H00_04050 [modA] (relation type not given).
L-Amino acid is linked to the complex of B9H00_07775 [aapP] + B9H00_07780 [aapM] + B9H00_07785 [aapQ] + B9H00_07790 [aapJ] (relation type not given).
Lipoprotein is linked to the complex of B9H00_01080 [lolD] + B9H00_01085 [lolC_E_F] (relation type not given).
L-Arginine/L-Ornithine is linked to the complex of B9H00_04485 [aotP] + B9H00_04490 [aotQ] + B9H00_04495 [aotM] + B9H00_15640 [aotJ]/B9H00_04500 [aotJ] (relation type not given).
S-Methyl-L-cysteine is linked to the complex of B9H00_07100 [yxeO] + B9H00_07095 [yxeN] + B9H00_07090 [yxeM] (relation type not given).
Lipopolysaccharide is linked to the complex of B9H00_15295 [lptB] + B9H00_05025 [lptG] + B9H00_05030 [lptF] (relation type not given).
Maltose/Maltodextrin is linked to B9H00_10460 [malK]/B9H00_09765 [msmX]/B9H00_11800 [msmX] (relation type not given).
Betaine/Choline/L-Proline is linked to the complex of B9H00_12765 [opuA] + B9H00_12770 [opuBD]/B9H00_12775 [opuBD] + B9H00_12780 [opuC] (relation type not given).
Galactose oligosaccharide/Cyclomaltodextrin/Maltodextrin is linked to B9H00_10460 [malK]/B9H00_09765 [msmX]/B9H00_11800 [msmX] (relation type not given).
Melibiose/Raffinose/Isomaltotriose is linked to B9H00_09765 [msmX]/B9H00_11800 [msmX] (relation type not given).
Mannitol/D-Sorbitol is linked to the complex of B9H00_10460 [malK]/B9H00_09765 [msmX]/B9H00_11800 [msmX] + B9H00_11795 [smoG] + B9H00_11790 [smoF] + B9H00_11785 [smoE] (relation type not given).
D-Methionine is linked to the complex of metN + B9H00_16025 [metI] + B9H00_16020 [metQ] (relation type not given).
Sucrose/Maltose/alpha,alpha-Trehalose is linked to B9H00_09765 [msmX]/B9H00_11800 [msmX] (relation type not given).
Oligopeptide is linked to the complex of B9H00_12195 [oppF] + B9H00_12200 [oppC] + oppB + B9H00_12210 [oppA] group (B9H00_12210 [oppA], B9H00_12215 [oppA], B9H00_12220 [oppA], B9H00_12225 [oppA]) (relation type not given).
Dipeptide/Heme/5-Aminolevulinate is linked to the complex of dppF + dppD + B9H00_04290 [dppC] + B9H00_04285 [dppB] + B9H00_04275 [dppA] (relation type not given).
alpha,alpha-Trehalose/Maltose is linked to the complex of B9H00_10460 [malK] + B9H00_10455 [thuG] + B9H00_10450 [thuF] + B9H00_10445 [thuE] (relation type not given).
Cellobiose is linked to B9H00_09765 [msmX]/B9H00_11800 [msmX] (relation type not given).
alpha-1,5-L-Arabinobiose/alpha-1,5-L-Arabinotriose/alpha-1,5-L-Arabinotetraose is linked to B9H00_09765 [msmX]/B9H00_11800 [msmX] (relation type not given).
Chitobiose is linked to B9H00_09765 [msmX]/B9H00_11800 [msmX] (relation type not given).
Phospholipid is linked to the complex of B9H00_15320 [mlaF] + B9H00_15325 [mlaE] + B9H00_15335 [mlaC] + B9H00_15330 [mlaD] + B9H00_15340 [mlaB] (relation type not given).
D-Glucose/D-Mannose is linked to the complex of B9H00_09765 [msmX]/B9H00_11800 [msmX] + B9H00_09760 [gtsC] + B9H00_09755 [gtsB] + B9H00_09750 [gtsA] (relation type not given).
Zinc cation is linked to the complex of znuC + B9H00_06995 [znuB] + B9H00_07005 [znuA] (relation type not given).
Fe2+/Manganese is linked to the complex of B9H00_13125 [sitB] + B9H00_13135 [sitD] + B9H00_13130 [sitC] + B9H00_13120 [sitA] (relation type not given).
L-Arabinose is linked to the complex of araG + araH + B9H00_09965 [araF] (relation type not given).
AI-2/D-Ribose/D-Xylose is linked to the complex of B9H00_07115 [rbsA] + B9H00_07120 [rbsC] + B9H00_07110 [rbsB] (relation type not given).
Erythritol is linked to the complex of B9H00_10790 [eryF] + B9H00_10795 [eryG] (relation type not given).
sn-Glycerol 3-phosphate is linked to the complex of B9H00_14950 [ugpC] + B9H00_14955 [ugpE] + B9H00_14960 [ugpA] + B9H00_14965 [ugpB] (relation type not given).

Genes:
B9H00_14880: thiosulfate transporter subunit [K02048]
B9H00_06515: sulfate transporter subunit [K23163]
B9H00_14875: sulfate ABC transporter permease subunit CysT [K02046]
B9H00_14870: sulfate ABC transporter permease subunit CysW [K02047]
B9H00_14865: sulfate ABC transporter ATP-binding protein [K02045; EC 7.3.2.3]
B9H00_00415: ABC transporter ATP-binding protein [K15598]
B9H00_00410: ABC transporter permease [K15599]
B9H00_00405: ABC transporter ATP-binding protein [K15600]
B9H00_04050: molybdate ABC transporter substrate-binding protein [K02020]
modB (B9H00_04045): molybdate ABC transporter permease [K02018]
B9H00_04040: molybdenum ABC transporter ATP-binding protein [K02017; EC 7.3.2.5]
B9H00_14565: hypothetical protein [K02012]
B9H00_15145: ABC transporter substrate-binding protein [K11069]
B9H00_15155: ABC transporter substrate-binding protein [K11069]
B9H00_15140: spermidine/putrescine ABC transporter permease [K11070]
B9H00_15135: spermidine/putrescine ABC transporter permease [K11071]
B9H00_15130: Fe3+/spermidine/putrescine ABC transporter ATP-binding protein [K11072; EC 7.6.2.11]
B9H00_12780: quaternary ammonium transporter [K05845]
B9H00_12770: quaternary ammonium transporter [K05846]
B9H00_12775: ABC transporter permease [K05846]
B9H00_12765: proline/glycine betaine ABC transporter ATP-binding protein [K05847; EC 7.6.2.9]
B9H00_10460: ABC transporter [K10111; EC 7.5.2.-]
B9H00_09765: sugar ABC transporter ATP-binding protein [K10112; EC 7.5.2.-]
B9H00_11800: glycerol-3-phosphate ABC transporter ATP-binding protein [K10112; EC 7.5.2.-]
B9H00_11785: sugar ABC transporter substrate-binding protein [K10227]
B9H00_11790: sugar ABC transporter permease [K10228]
B9H00_11795: sugar ABC transporter permease [K10229]
B9H00_10445: ABC transporter substrate-binding protein [K10236]
B9H00_10450: ABC transporter permease [K10237]
B9H00_10455: sugar ABC transporter permease [K10238]
B9H00_15335: toluene tolerance protein [K07323]
B9H00_15330: outer membrane lipid asymmetry maintenance protein MlaD [K02067]
B9H00_15325: ABC transporter permease [K02066]
B9H00_15340: hypothetical protein [K07122]
B9H00_15320: phospholipid ABC transporter ATP-binding protein MlaF [K02065]
B9H00_09750: sugar ABC transporter substrate-binding protein [K17315]
B9H00_09755: ABC transporter permease [K17316]
B9H00_09760: sugar ABC transporter permease [K17317]
B9H00_07110: LacI family transcriptional regulator [K10439]
B9H00_07120: ribose ABC transporter permease [K10440]
B9H00_07115: ribonucleotide-diphosphate reductase subunit alpha [K10441; EC 7.5.2.7]
B9H00_09965: sugar ABC transporter substrate-binding protein [K10537]
araH (B9H00_09975): L-arabinose ABC transporter permease AraH [K10538]
araG (B9H00_09970): L-arabinose ABC transporter ATP-binding protein AraG [K10539; EC 7.5.2.12]
B9H00_10795: D-ribose ABC transporter substrate-binding protein [K17202]
B9H00_10790: sugar ABC transporter permease [K17203]
B9H00_14965: sn-glycerol-3-phosphate ABC transporter substrate-binding protein [K05813]
B9H00_14960: glycerol-3-phosphate transporter permease [K05814]
B9H00_14955: glycerol-3-phosphate transporter [K05815]
B9H00_14950: sn-glycerol-3-phosphate ABC transporter ATP-binding protein UgpC [K05816; EC 7.6.2.10]
B9H00_11880: phosphate ABC transporter substrate-binding protein PstS [K02040]
B9H00_11885: phosphate ABC transporter permease subunit PstC [K02037]
B9H00_11890: phosphate ABC transporter, permease protein PstA [K02038]
B9H00_11895: phosphate ABC transporter ATP-binding protein [K02036; EC 7.3.2.1]
B9H00_13035: putative selenate ABC transporter substrate-binding protein [K02044]
B9H00_13025: ABC transporter permease [K02042]
B9H00_13030: phosphonate ABC transporter ATP-binding protein [K02041; EC 7.3.2.2]
B9H00_07790: amino acid ABC transporter substrate-binding protein [K09969]
B9H00_07785: amino acid ABC transporter permease [K09970]
B9H00_07780: amino acid ABC transporter permease [K09971]
B9H00_07775: ABC transporter ATP-binding protein [K09972; EC 7.4.2.1]
B9H00_07090: amino acid ABC transporter substrate-binding protein [K16961]
B9H00_07095: ABC transporter permease [K16962]
B9H00_07100: amino acid ABC transporter ATP-binding protein [K16963]
B9H00_15640: nickel transporter [K10022]
B9H00_04500: nickel transporter [K10022]
B9H00_04495: amino acid ABC transporter permease [K10023]
B9H00_04490: ABC transporter [K10024]
B9H00_04485: histidine/lysine/arginine/ornithine ABC transporter ATP-binding protein [K10025; EC 7.4.2.1]
B9H00_16020: hypothetical protein [K02073]
B9H00_16025: methionine ABC transporter permease [K02072]
metN (B9H00_16030): DL-methionine transporter ATP-binding subunit [K02071]
B9H00_12210: peptide ABC transporter substrate-binding protein [K15580]
B9H00_12215: peptide ABC transporter substrate-binding protein [K15580]
B9H00_12220: peptide ABC transporter substrate-binding protein [K15580]
B9H00_12225: peptide ABC transporter substrate-binding protein [K15580]
oppB (B9H00_12205): oligopeptide transporter permease [K15581]
B9H00_12200: peptide ABC transporter permease [K15582]
B9H00_12195: microcin ABC transporter ATP-binding protein [K10823]
B9H00_04275: ABC transporter substrate-binding protein [K12368]
B9H00_04285: peptide ABC transporter permease [K12369]
B9H00_04290: dipeptide ABC transporter permease DppC [K12370]
dppD (B9H00_04295): dipeptide ABC transporter ATP-binding protein DppD [K12371]
dppF (B9H00_04300): dipeptide ABC transporter ATP-binding protein [K12372]
B9H00_00480: hypothetical protein [K13893]
B9H00_00490: ABC transporter permease [K13895]
B9H00_00495: microcin ABC transporter ATP-binding protein [K13896]
B9H00_07005: zinc transporter [K09815]
B9H00_06995: hypothetical protein [K09816]
znuC (B9H00_07000): zinc ABC transporter ATP-binding protein ZnuC [K09817; EC 7.2.2.20]
B9H00_13120: metal ABC transporter substrate-binding protein [K11604]
B9H00_13130: hypothetical protein [K11605]
B9H00_13135: hypothetical protein [K11606]
B9H00_13125: manganese transporter [K11607]
B9H00_01085: lipoprotein-releasing system transmembrane subunit LolC [K09808]
B9H00_01080: lipoprotein-releasing system ATP-binding protein LolD [K09810; EC 7.6.2.-]
B9H00_05030: LPS export ABC transporter permease LptF [K07091]
B9H00_05025: LPS export ABC transporter permease LptG [K11720]
B9H00_15295: LPS export ABC transporter ATP-binding protein [K06861; EC 7.5.2.5]
B9H00_12285: cell division protein FtsX [K09811]
B9H00_12280: cell division ATP-binding protein FtsE [K09812]
B9H00_01060: lipid A export permease/ATP-binding protein MsbA [K11085; EC 7.5.2.6]
B9H00_09640: multidrug ABC transporter permease [K18889]
B9H00_09635: ABC transporter [K18890]
B9H00_04590: type I secretion system permease/ATPase [K12541]
B9H00_02170: thiol reductant ABC exporter subunit CydC [K16012]
B9H00_02165: thiol reductant ABC exporter subunit CydD [K16013]
